Pathway: Exopolysaccharide biosynthesis - Candidatus Thioglobus sp. NP1
KEGG pathway thin00543
Organism: Candidatus Thioglobus sp. NP1 (Prokaryotes > Bacteria > other Gammaproteobacteria > Thioglobus)
Projected from a reference pathway through KEGG orthologs, so not all of it need apply to this organism.
Class: Metabolism > Glycan biosynthesis and metabolism

Extracellular polysaccharides or exopolysaccharides (EPS) are diverse macromolecules synthesized by microorganisms and secreted into the surrounding environment. Major parts of biofilms for bacterial communities are formed by exopolysaccharides, such as colonic acid, alginate, Psl polysaccharide, poly-N-acetyl-glucosamine and vibrio polysaccharide. Other examples of EPSs include amylovoran and stewartan in plant-pathogenic bacteria, as well as industrially used xanthan.

## Genes
* CRN91_03395: membrane-bound O-acyltransferase family protein [K19294]
* cysE (CRN91_05500): serine O-acetyltransferase [K00640; EC 2.3.1.30]
